Chromatin organisation > post-translational histone modification > histone acetylation > NuA4 histone acetyltransferase complex > TINTIN module > component EAF7
Lotus japonicus, MapMan bin assignment (PLAZA 5.0)

Identifier: 12.3.1.1.3.1
Parent bin: Chromatin organisation > post-translational histone modification > histone acetylation > NuA4 histone acetyltransferase complex > TINTIN module

Genes assigned to this bin (1):
- Lj2g0026655
